# DNA replication - Dyella thiooxydans
KEGG pathway dtx03030
Organism: Dyella thiooxydans (Prokaryotes > Bacteria > other Gammaproteobacteria > Dyella)
Derived from the reference map by orthology, which does not show that the pathway is active here.
Class: Genetic Information Processing > Replication and repair

## Genes
  ATSB10_08170: DNA polymerase III subunit epsilon [K02342; EC 2.7.7.7]
  ATSB10_18830: DNA polymerase III subunit alpha [K02337; EC 2.7.7.7]
  ATSB10_05450: DNA polymerase III subunit gamma/tau [K02343; EC 2.7.7.7]
  ATSB10_05700: DNA polymerase III subunit delta' [K02341; EC 2.7.7.7]
  ATSB10_17090: DNA polymerase III subunit delta [K02340; EC 2.7.7.7]
  ATSB10_36980: DNA polymerase III subunit chi [K02339; EC 2.7.7.7]
  ATSB10_29310: DNA polymerase III subunit beta [K02338; EC 2.7.7.7]
  ATSB10_16680: DNA helicase [K02314; EC 5.6.2.3]
  ATSB10_25640: DNA primase [K02316; EC 2.7.7.101]
  ATSB10_22650: single-stranded DNA-binding protein [K03111]
  ATSB10_08160: RNase H [K03469; EC 3.1.26.4]
  ATSB10_18800: ribonuclease HII [K03470; EC 3.1.26.4]
  ATSB10_33670: DNA polymerase I [K02335; EC 2.7.7.7]
  ATSB10_08950: NAD-dependent DNA ligase LigA [K01972; EC 6.5.1.2]
  ATSB10_33290: DNA ligase (NAD+) [K01972; EC 6.5.1.2]
